EIF5A hypusination in Maudiozyma barnettii

Class: Protein modification. Proteins placed by automatic annotation (unreviewed entries).

Member: deoxyhypusine monooxygenase (EC 1.14.99.29). Genes: LIA1 (KABA2_04S13156, A0A8H2VFR2)
  [eIF5A protein]-deoxyhypusine + AH2 + O2 = [eIF5A protein]-hypusine + A + H2O [RHEA:14101]
